MapMan bin: Cytoskeleton > actin and tubulin folding > CCT chaperonin folding complex
Species: Chondrus crispus
Database: MapMan bin assignment (Mercator4 X4, Ensembl Plants 39)
Identifier: 20.3.1
Parent bin: Cytoskeleton > actin and tubulin folding
Child terms with annotated genes: Cytoskeleton > actin and tubulin folding > CCT chaperonin folding complex > CCT1 alpha subunit (1); Cytoskeleton > actin and tubulin folding > CCT chaperonin folding complex > CCT2 beta subunit (1); Cytoskeleton > actin and tubulin folding > CCT chaperonin folding complex > CCT3 gamma subunit (1); Cytoskeleton > actin and tubulin folding > CCT chaperonin folding complex > CCT4 delta subunit (1); Cytoskeleton > actin and tubulin folding > CCT chaperonin folding complex > CCT5 epsilon subunit (1); Cytoskeleton > actin and tubulin folding > CCT chaperonin folding complex > CCT6 zeta subunit (1); Cytoskeleton > actin and tubulin folding > CCT chaperonin folding complex > CCT8 theta subunit (1)

Cytoskeleton > actin and tubulin folding > CCT chaperonin folding complex > CCT1 alpha subunit (1):
CHC_T00006799001

Cytoskeleton > actin and tubulin folding > CCT chaperonin folding complex > CCT2 beta subunit (1):
CHC_T00003679001

Cytoskeleton > actin and tubulin folding > CCT chaperonin folding complex > CCT3 gamma subunit (1):
- CHC_T00001659001 (hypothetical protein)

Cytoskeleton > actin and tubulin folding > CCT chaperonin folding complex > CCT4 delta subunit (1):
CHC_T00005927001

Cytoskeleton > actin and tubulin folding > CCT chaperonin folding complex > CCT5 epsilon subunit (1):
- CHC_T00007860001 (hypothetical protein)

Cytoskeleton > actin and tubulin folding > CCT chaperonin folding complex > CCT6 zeta subunit (1):
CHC_T00003824001

Cytoskeleton > actin and tubulin folding > CCT chaperonin folding complex > CCT8 theta subunit (1):
CHC_T00007622001
